# Selenocompound metabolism - Buttiauxella selenatireducens
KEGG pathway bsel00450
Organism: Buttiauxella selenatireducens (Prokaryotes > Bacteria > Enterobacteria > Buttiauxella)
Genes are placed on KEGG's reference pathway by orthology. The organism may not use every step.
Only part of this genome's gene assignments is listed here.
Class: Metabolism > Metabolism of other amino acids

## Reactions
- L-Selenocysteine => L-Alanine + Hydrogen selenide. L-Selenocysteine + Reduced acceptor <=> Hydrogen selenide + L-Alanine + Acceptor (R03599, EC 4.4.1.16). Catalysed by cysteine desulfurase / selenocysteine lyase: sufS (RHD99_14080).
- Hydrogen selenide => Selenophosphoric acid. ATP + Hydrogen selenide + H2O <=> AMP + Selenophosphoric acid + Orthophosphate (R03595, EC 2.7.9.3). Catalysed by selenide, water dikinase: selD (RHD99_14535).
- Selenate => Adenylyl selenate. ATP + Selenate <=> Diphosphate + Adenylyl selenate (R04929, EC 2.7.7.4). Catalysed by sulfate adenylyltransferase subunit 1: cysN (RHD99_04485); sulfate adenylyltransferase subunit 2: cysD (RHD99_04480).
- L-Selenocysteine => L-Selenocystathionine. O-Phosphorylhomoserine + L-Selenocysteine <=> L-Selenocystathionine + Orthophosphate (R04944, EC 2.5.1.48). Catalysed by cystathionine gamma-synthase: metB (RHD99_23245).
- L-Selenocystathionine => Selenohomocysteine. L-Selenocystathionine + H2O <=> Selenohomocysteine + Ammonia + Pyruvate (R04941, EC 4.4.1.13). Catalysed by cysteine-S-conjugate beta-lyase: metC (RHD99_20300).
- Selenohomocysteine => L-Selenomethionine. Selenohomocysteine + 5-Methyltetrahydropteroyltri-L-glutamate <=> L-Selenomethionine + Tetrahydropteroyltri-L-glutamate (R09365, EC 2.1.1.13, 2.1.1.14). Catalysed by 5-methyltetrahydrofolate--homocysteine methyltransferase: metH (RHD99_22405); 5-methyltetrahydropteroyltriglutamate--homocysteine methyltransferase: metE (RHD99_22800).
- L-Selenomethionine => Selenomethionyl-tRNA(Met). ATP + L-Selenomethionine + tRNA(Met) <=> AMP + Diphosphate + Selenomethionyl-tRNA(Met) (R04773, EC 6.1.1.10). Catalysed by methionyl-tRNA synthetase: metG (RHD99_07660).
- L-Selenocysteine => L-Selenocystathionine. O-Succinyl-L-homoserine + L-Selenocysteine <=> L-Selenocystathionine + Succinate (R04946, EC 2.5.1.48). Catalysed by cystathionine gamma-synthase: metB.
- Selenate => Selenite. Selenite + H2O + Ferricytochrome c <=> Selenate + Ferrocytochrome c (R07229, EC 1.97.1.9). Catalysed by Tat-targeted selenate reductase subunit YnfE: ynfE (RHD99_12825); putative selenate reductase: ygfK (RHD99_11950).
- Selenite => Hydrogen selenide. Hydrogen selenide + 3 NADP+ + 3 H2O <=> Selenite + 3 NADPH + 5 H+ (R03596, EC 1.8.1.9). Catalysed by thioredoxin reductase (NADPH): trxB (RHD99_16590).
- Methylselenic acid => Methaneselenol. 2 NADPH + 2 H+ + Methylselenic acid <=> 2 NADP+ + 2 H2O + Methaneselenol (R09372, EC 1.8.1.9). Catalysed by thioredoxin reductase (NADPH): trxB.
